Organism: Cenchrus purpureus
Source: MapMan bin assignment (PLAZA 5.0)

Genes assigned to this bin (5):
GWHGAORA005325, GWHGAORA033320, GWHGAORA040069, GWHGAORA041642, GWHGAORA042745

MapMan bin: Photosynthesis > calvin cycle > fructose 1,6-bisphosphate aldolase
Identifier: 1.2.5
Parent bin: Photosynthesis > calvin cycle
